Lipopolysaccharide biosynthesis - Streptomyces huasconensis
KEGG pathway shk00540
Organism: Streptomyces huasconensis (Prokaryotes > Bacteria > Actinomycetota > Streptomyces)
Genes are placed on KEGG's reference pathway by orthology. The organism may not use every step.
Class: Metabolism > Glycan biosynthesis and metabolism

[Reactions]
Sedoheptulose 7-phosphate <=> D-glycero-beta-D-manno-Heptose 7-phosphate (R05645, EC 5.3.1.28). Catalysed by D-sedoheptulose 7-phosphate isomerase: J2N69_30015.
D-glycero-beta-D-manno-Heptose 7-phosphate => D-glycero-beta-D-manno-Heptose 1,7-bisphosphate. ATP + D-glycero-beta-D-manno-Heptose 7-phosphate <=> ADP + D-glycero-beta-D-manno-Heptose 1,7-bisphosphate (R05646, EC 2.7.1.167). Catalysed by D-beta-D-heptose 7-phosphate kinase / D-beta-D-heptose 1-phosphate adenosyltransferase: rfaE2 (J2N69_30020).
D-glycero-beta-D-manno-Heptose 1,7-bisphosphate => D-glycero-beta-D-manno-Heptose 1-phosphate. D-glycero-beta-D-manno-Heptose 1,7-bisphosphate + H2O <=> D-glycero-beta-D-manno-Heptose 1-phosphate + Orthophosphate (R05647, EC 3.1.3.82). Catalysed by D-glycero-D-manno-heptose 1,7-bisphosphate phosphatase: J2N69_29995.
D-glycero-beta-D-manno-Heptose 1-phosphate => ADP-D-glycero-beta-D-manno-heptose. ATP + D-glycero-beta-D-manno-Heptose 1-phosphate <=> Diphosphate + ADP-D-glycero-beta-D-manno-heptose (R05644, EC 2.7.7.70). Catalysed by D-beta-D-heptose 7-phosphate kinase / D-beta-D-heptose 1-phosphate adenosyltransferase: rfaE2.
Sedoheptulose 7-phosphate <=> D-glycero-alpha-D-manno-Heptose 7-phosphate (R09769, EC 5.3.1.28). Catalysed by D-sedoheptulose 7-phosphate isomerase: J2N69_30015.
D-glycero-alpha-D-manno-Heptose 1,7-bisphosphate => D-glycero-alpha-D-manno-Heptose 1-phosphate. D-glycero-alpha-D-manno-Heptose 1,7-bisphosphate + H2O <=> D-glycero-alpha-D-manno-Heptose 1-phosphate + Orthophosphate (R09771, EC 3.1.3.83). Catalysed by D-glycero-D-manno-heptose 1,7-bisphosphate phosphatase: J2N69_29995.
